AMP biosynthesis via salvage pathway in Micromonospora radicis

Class: Purine metabolism. Proteins placed by automatic annotation (unreviewed entries).

Sub-pathway: AMP from ADP
Step 1 of 1: adenylate kinase (EC 2.7.4.3). Genes: adk (D2L64_12080, A0A418MVF1)
  AMP + ATP = 2 ADP [RHEA:12973]

Sub-pathway: AMP from adenine
Step 1 of 1: adenine phosphoribosyltransferase (EC 2.4.2.7). Genes: apt (D2L64_14675, A0A418MUE9)
  AMP + diphosphate = 5-phospho-alpha-D-ribose 1-diphosphate + adenine [RHEA:16609]
